One subsystem of Path2Models BMID000000140938, a genome-scale metabolic model of Paramecium tetraurelia strain d4-2: 8 reactions and 9 genes.
The model assigns no subsystems; reactions are grouped by the KEGG pathway of their KEGG reaction, so a group may be only a fragment of its pathway. Arrows are two-way because the pipeline did not curate directions.

reaction | equation | compartment | EC | gene rule | PMID
R06519 | AH2 + dioxygen + N-acyl-sphinganine ⇌ N-acylsphingosine + 2 H2O + an oxidized electron acceptor | intracellular | 1.14.-.- | GSPATT00017857001 or GSPATT00020602001 or GSPATT00022121001 | -
Sphingomyelin cholinephosphohydrolase | H2O + N-acyl-sphingosylphosphocholine ⇌ H(+) + N-acylsphingosine + choline phosphate | intracellular | 3.1.4.12, 3.1.4.3 | GSPATT00002310001 or GSPATT00016233001 or GSPATT00019079001 | -
CDP-choline:N-acylsphingosine cholinephosphotransferase | H(+) + CMP + N-acyl-sphingosylphosphocholine ⇌ N-acylsphingosine + CDP-choline(1-) | intracellular | 2.7.8.3 | GSPATT00002310001 or GSPATT00016233001 or GSPATT00019079001 | -
ceramide:phosphatidylcholine cholinephosphotransferase | N-acylsphingosine + a 1,2-diacyl-sn-glycero-3-phosphocholine ⇌ N-acyl-sphingosylphosphocholine + 1,2-diacyl-sn-glycerol | intracellular | 2.7.8.27, 2.7.8.3 | GSPATT00002310001 or GSPATT00016233001 or GSPATT00019079001 | -
ATP:sphinganine 1-phosphotransferase | H(+) + (2S,3R)-2-azaniumyl-3-hydroxyoctadecyl phosphate + ADP ⇌ ATP + sphinganine | intracellular | 2.7.1.91 | GSPATT00016286001 | -
Sphinganine-1-phosphate pamlmitaldehyde-lyase | (2S,3R)-2-azaniumyl-3-hydroxyoctadecyl phosphate ⇌ phosphoethanolamine + hexadecanal | intracellular | 4.1.2.27 | GSPATT00013947001 or GSPATT00020471001 | -
sphingosine-1-phosphate palmitaldehyde-lyase (phosphoethanolamine-forming) | trans-hexadec-2-enal + phosphoethanolamine ⇌ sphingosine 1-phosphate | intracellular | 4.1.2.-, 4.1.2.27 | GSPATT00013947001 or GSPATT00020471001 | -
ATP:sphingosine 1-phosphotransferase | H(+) + sphingosine 1-phosphate + ADP ⇌ sphingosine(1+) + ATP | intracellular | 2.7.1.91 | GSPATT00016286001 | -

Subsystem: Sphingolipid metabolism